Organism: Setaria italica
Source: MapMan bin assignment (PLAZA 5.0)

Subcomplex (8):
Seita.9G563900, Seita.9G572100, Seita.2G168100, Seita.2G186300, Seita.1G331900, Seita.9G373100, Seita.1G152900, Seita.5G427500

MRNA adaptor activities (6):
Seita.2G091500, Seita.4G053100, Seita.4G113800, Seita.6G131700, Seita.6G153800, Seita.9G450900

Helicase (2):
Seita.3G120700 Seita.5G197200

UAP56-associated mRNA factor (1):
Seita.9G446100

Regulatory mRNA factor (3):
Seita.2G402300, Seita.5G014800, Seita.1G249100

Regulatory mRNA factor (3):
Seita.1G378200, Seita.3G020200, Seita.3G102900

MapMan bin: RNA processing > messenger ribonucleoparticle (mRNP) export > TREX/THO mRNP trafficking complex
Identifier: 16.10.1
Parent bin: RNA processing > messenger ribonucleoparticle (mRNP) export
Child terms with annotated genes: RNA processing > messenger ribonucleoparticle (mRNP) export > TREX/THO mRNP trafficking complex > THO subcomplex (8); RNA processing > messenger ribonucleoparticle (mRNP) export > TREX/THO mRNP trafficking complex > mRNA export adaptor activities (6); RNA processing > messenger ribonucleoparticle (mRNP) export > TREX/THO mRNP trafficking complex > helicase (UAP56) (2); RNA processing > messenger ribonucleoparticle (mRNP) export > TREX/THO mRNP trafficking complex > UAP56-associated mRNA export factor (MOS11) (1); RNA processing > messenger ribonucleoparticle (mRNP) export > TREX/THO mRNP trafficking complex > regulatory mRNA export factor (SDE5) (3); RNA processing > messenger ribonucleoparticle (mRNP) export > TREX/THO mRNP trafficking complex > regulatory mRNA export factor (ZC11A) (3)
